Organism: Petunia axillaris
Source: MapMan bin assignment (PLAZA 5.0)

Genes assigned to this bin (1):
- Peaxi162Scf00620g00241

MapMan bin: Redox homeostasis > enzymatic reactive oxygen scavenging > superoxide dismutase activities > copper chaperone (CCS)
Identifier: 10.2.1.4
Parent bin: Redox homeostasis > enzymatic reactive oxygen scavenging > superoxide dismutase activities
